Purine biosynthesis in Fervidobacterium pennivorans DSM 9078

Genome GCF_000235405.2 (Thermotogota); 16 of 20 orthologous groups present.

- PurF, Glutamine phosphoribosylpyrophosphate amidotransferase (COG0034; EC 2.4.2.14): FERPE_RS09655 (WP_014452440.1, 435 aa)
  5-phospho-beta-D-ribosylamine + L-glutamate + diphosphate = 5-phospho-alpha-D-ribose 1-diphosphate + L-glutamine + H2O
- PurD, Phosphoribosylamine-glycine ligase (COG0151; EC 6.3.4.13): FERPE_RS09670 (WP_014452443.1, 413 aa)
  5-phospho-beta-D-ribosylamine + glycine + ATP = N(1)-(5-phospho-beta-D-ribosyl)glycinamide + ADP + phosphate + H(+)
- PurN, Folate-dependent phosphoribosylglycinamide formyltransferase (COG0299; EC 2.1.2.2): FERPE_RS09660 (WP_014452441.1, 201 aa)
  N(1)-(5-phospho-beta-D-ribosyl)glycinamide + (6R)-10-formyltetrahydrofolate = N(2)-formyl-N(1)-(5-phospho-beta-D-ribosyl)glycinamide + (6S)-5,6,7,8-tetrahydrofolate + H(+)
- PurL1, Phosphoribosylformylglycinamidine (FGAM) synthase, synthetase domain (COG0046; EC 6.3.5.3): FERPE_RS06745 (WP_014451890.1, 599 aa)
  N(2)-formyl-N(1)-(5-phospho-beta-D-ribosyl)glycinamide + L-glutamine + ATP + H2O = 2-formamido-N(1)-(5-O-phospho-beta-D-ribosyl)acetamidine + L-glutamate + ADP + phosphate + H(+)
- PurL2, Phosphoribosylformylglycinamidine (FGAM) synthase, glutamine amidotransferase domain (COG0047; EC 6.3.5.3): FERPE_RS06740 (WP_014451889.1, 219 aa)
  N(2)-formyl-N(1)-(5-phospho-beta-D-ribosyl)glycinamide + L-glutamine + ATP + H2O = 2-formamido-N(1)-(5-O-phospho-beta-D-ribosyl)acetamidine + L-glutamate + ADP + phosphate + H(+)
- PurS, Phosphoribosylformylglycinamidine (FGAM) synthase, PurS subunit (COG1828; EC 6.3.5.3): FERPE_RS06735 (WP_014451888.1, 82 aa)
  N(2)-formyl-N(1)-(5-phospho-beta-D-ribosyl)glycinamide + L-glutamine + ATP + H2O = 2-formamido-N(1)-(5-O-phospho-beta-D-ribosyl)acetamidine + L-glutamate + ADP + phosphate + H(+)
- PurM, Phosphoribosylaminoimidazole (AIR) synthetase (COG0150; EC 6.3.3.1): FERPE_RS09675 (WP_245530412.1, 313 aa)
  2-formamido-N(1)-(5-O-phospho-beta-D-ribosyl)acetamidine + ATP = 5-amino-1-(5-phospho-beta-D-ribosyl)imidazole + ADP + phosphate + H(+)
- PurK, Phosphoribosylaminoimidazole carboxylase (NCAIR synthetase) (COG0026; EC 6.3.4.18): FERPE_RS06720 (WP_014451885.1, 400 aa)
  5-amino-1-(5-phospho-beta-D-ribosyl)imidazole + hydrogencarbonate + ATP = 5-carboxyamino-1-(5-phospho-D-ribosyl)imidazole + ADP + phosphate + 2 H(+)
- PurE, Phosphoribosylcarboxyaminoimidazole (NCAIR) mutase (COG0041; EC 5.4.99.18): FERPE_RS06725 (WP_014451886.1, 177 aa)
  5-carboxyamino-1-(5-phospho-D-ribosyl)imidazole + H(+) = 5-amino-1-(5-phospho-D-ribosyl)imidazole-4-carboxylate
- PurC, Phosphoribosylaminoimidazole-succinocarboxamide (SAICAR) synthase (COG0152; EC 6.3.2.6): FERPE_RS06730 (WP_014451887.1, 235 aa)
  5-amino-1-(5-phospho-D-ribosyl)imidazole-4-carboxylate + L-aspartate + ATP = (2S)-2-[5-amino-1-(5-phospho-beta-D-ribosyl)imidazole-4-carboxamido]succinate + ADP + phosphate + 2 H(+)
- PurB, Adenylosuccinate lyase (COG0015; EC 4.3.2.2): FERPE_RS09770 (WP_014452463.1, 431 aa)
  (1) N(6)-(1,2-dicarboxyethyl)-AMP = fumarate + AMP. (2) (2S)-2-[5-amino-1-(5-phospho-beta-D-ribosyl)imidazole-4-carboxamido]succinate = 5-amino-1-(5-phospho-beta-D-ribosyl)imidazole-4-carboxamide + fumarate
- PurH, Phosphoribosylaminoimidazolecarboxamide formyltransferase (AICAR transformylase) (COG0138; EC 2.1.2.3): FERPE_RS07255 (WP_014451986.1, 432 aa), FERPE_RS09665 (WP_014452442.1, 307 aa)
  (6R)-10-formyltetrahydrofolate + 5-amino-1-(5-phospho-beta-D-ribosyl)imidazole-4-carboxamide = 5-formamido-1-(5-phospho-D-ribosyl)imidazole-4-carboxamide + (6S)-5,6,7,8-tetrahydrofolate
- PurA, Adenylosuccinate synthase (COG0104; EC 6.3.4.4): FERPE_RS08130 (WP_014452148.1, 405 aa)
  IMP + L-aspartate + GTP = N(6)-(1,2-dicarboxyethyl)-AMP + GDP + phosphate + 2 H(+)
- GuaB, IMP dehydrogenase/GMP reductase (COG0516; EC 1.1.1.205): FERPE_RS01740 (WP_014450962.1, 504 aa)
  IMP + NAD(+) + H2O = XMP + NADH + H(+)
- GuaA1, GMP synthase, glutamine amidotransferase domain (COG0518; EC 6.3.5.2): FERPE_RS01265 (WP_014450872.1, 515 aa), FERPE_RS03520 (WP_014451291.1, 514 aa)
  XMP + L-glutamine + ATP + H2O = GMP + L-glutamate + AMP + diphosphate + 2 H(+)
- GuaA2, GMP synthase, PP-ATPase domain/subunit (COG0519; EC 6.3.5.2): FERPE_RS01265 (WP_014450872.1, 515 aa), FERPE_RS03520 (WP_014451291.1, 514 aa)
  XMP + L-glutamine + ATP + H2O = GMP + L-glutamate + AMP + diphosphate + 2 H(+)
Not found in this genome: PurT (COG0027), PurU (COG0788), PurP (COG1759), PurO (COG3363)
